Organism: Bauldia litoralis. Proteins placed by automatic annotation (unreviewed entries).

Other members. Genes: SAMN02982931_03635 (A0A1G6DQJ5), SAMN02982931_04252 (A0A1G6E9Q7)

Pathway: UDP-alpha-D-xylose biosynthesis (nucleotide-sugar biosynthesis) in Bauldia litoralis.
